Organism: Cyclobacterium marinum DSM 745. Proteins placed by automatic annotation (unreviewed entries).

Other members. Genes: Cycma_2725 (G0IZW2)

Pathway: purine nucleoside salvage (purine metabolism) in Cyclobacterium marinum DSM 745.
